A KEGG organism pathway
Organism: Shewanella dokdonensis (Prokaryotes > Bacteria > other Gammaproteobacteria > Shewanella)
Derived from the reference map by orthology, which does not show that the pathway is active here.

Interactions and regulation (reference wiring, genes placed by orthology)
  Key: -> activation, -| inhibition, => induced expression, =| repressed expression, --- binding, -+- dissociation, ..> indirect effect, -/- lost interaction, ... state change.
  bla -| beta-Lactam antibiotics
  beta-Lactam antibiotics -| KHX94_10360 [mrcA]; mrdA; KHX94_07445 [ftsI]; the complex of KHX94_01815 [acrB]/KHX94_17050 [acrB] + KHX94_06375 [acrA] group (KHX94_06375 [acrA], KHX94_08340 [acrA], KHX94_17055 [acrA], KHX94_18375 [acrA]) + tolC/KHX94_11215 [tolC]/KHX94_08400 [oprM]

Genes
  bla (KHX94_13970): class A beta-lactamase [K17836; EC 3.5.2.6]
  KHX94_06375: efflux RND transporter periplasmic adaptor subunit [K03585]
  KHX94_08340: efflux RND transporter periplasmic adaptor subunit [K03585]
  KHX94_17055: efflux RND transporter periplasmic adaptor subunit [K03585]
  KHX94_18375: efflux RND transporter periplasmic adaptor subunit [K03585]
  KHX94_01815: efflux RND transporter permease subunit [K18138]
  KHX94_17050: efflux RND transporter permease subunit [K18138]
  KHX94_08400: efflux transporter outer membrane subunit [K18139]
  KHX94_11215: TolC family protein [K12340]
  tolC (KHX94_12360): outer membrane channel protein TolC [K12340]
  KHX94_10360: PBP1A family penicillin-binding protein [K05366; EC 2.4.99.28, 3.4.16.4]
  mrdA (KHX94_14600): penicillin-binding protein 2 [K05515; EC 3.4.16.4]
  KHX94_07445: peptidoglycan glycosyltransferase FtsI [K03587; EC 3.4.16.4]

The pathway described above: beta-Lactam resistance - Shewanella dokdonensis
KEGG pathway sdk01501
Class: Human Diseases > Drug resistance: antimicrobial

The beta-lactam antibiotics are the most widely used group of antibiotics, which exert their effect by interfering with the structural crosslinking of peptidoglycans in bacterial cell walls. Over the past decades, a rapid increase in the number of beta-lactam-resistant clinical isolates is observed. Bacterial resistance to beta-lactam antibiotics can be achieved by any of the following strategies: producing inactivating enzymes called beta-lactamases, altering the beta-lactam targets of penicillin-binding proteins (PBPs), reducing transport of beta-lactams into the periplasmic space via changes in porins, and using the mechanisms for exclusion of beta-lactams by way of efflux pumps. Resistance may result from intrinsic properties of organisms, through gene mutations, and through plasmid- and transposon-specified genes.
